L-valine degradation in Salinihabitans flavidus

Class: Amino-acid degradation. Proteins placed by automatic annotation (unreviewed entries).

Member: 3-hydroxyisobutyrate dehydrogenase (EC 1.1.1.31). Genes: SAMN04490248_106101 (A0A1H8QD27)
  3-hydroxy-2-methylpropanoate + NAD(+) = 2-methyl-3-oxopropanoate + NADH + H(+) [RHEA:17681]
